GMP biosynthesis in Bifidobacterium scardovii

Class: Purine metabolism. Proteins placed by automatic annotation (unreviewed entries).

Sub-pathway: GMP from XMP (L-Gln route)
Step 1 of 1: GMP synthase (glutamine-hydrolyzing) (EC 6.3.5.2). Genes: guaA (BSCA_2243, A0A087DAI6)
  XMP + L-glutamine + ATP + H2O = GMP + L-glutamate + AMP + diphosphate + 2 H(+) [RHEA:11680]
